Pathway: Parkinson disease - Mustela nigripes (black-footed ferret)
KEGG pathway mnp05012
Organism: Mustela nigripes (black-footed ferret) (Eukaryotes > Animals > Mammals > Carnivora)
Derived from the reference map by orthology, which does not show that the pathway is active here.
Class: Human Diseases > Neurodegenerative disease

Parkinson disease (PD) is a progressive neurodegenerative movement disorder that results primarily from the death of dopaminergic (DA) neurons in the substantia nigra pars compacta (SNc). Both environmental factors and mutations in familial PD-linked genes such as SNCA, Parkin, DJ-1, PINK1 and LRRK2 are associated with PD pathogenesis. These pathogenic mutations and environmental factors are known to cause disease due to oxidative stress, intracellular Ca2+ homeostasis impairment, mitochondrial dysfunctions and altered protein handling compromising key roles of DA neuronal function and survival. The demise of DA neurons located in the SNc leads to a drop in the dopaminergic input to the striatum, which is hypothesized to impede movement by inducing hypo and hyper activity in striatal spiny projection neurons (SPNs) of the direct (dSPNs) and indirect (iSPNs) pathways in the basal ganglia, respectively.

Interactions and regulation (reference wiring, genes placed by orthology):
- UBA1/UBA7/132008039 [UBE1] binds UBA52 group (UBA52, RPS27A, UBC, 132003531 [RP-L40e], 132022160 [RP-L40e], 132027959 [RP-L40e], 132011492 [RP-S27Ae]).
- PRKN has lost its interaction with UBE2L3 group (UBE2L3, UBE2L6, 132015349 [UBE2L3], 132020544 [UBE2L3]), the complex of PSMA6 group (PSMA6, PSMA2, PSMA4, PSMA7, PSMA8, PSMA5, PSMA1, PSMA3, PSMB6, PSMB7, PSMB3, PSMB2, PSMB5, PSMB1, PSMB4, 132028088 [PSMA1]) + PSMC2 group (PSMC2, PSMC1, PSMC4, PSMC6, PSMC5, PSMD2, PSMD1, PSMD3, PSMD9, PSMD12, PSMD11, PSMD6, PSMD7, PSMD13, PSMD4, PSMD14, PSMD8, ADRM1, SEM1, 132007816 [PSMC2], 132025987 [PSMC1], 132008392 [PSMC3]), SNCA/132010037 [SNCA], GPR37, SEPTIN5 and SNCAIP.
- UBE2L3 group binds UBA52 group.
- UBA52 group binds UBA52 group.
- SNCA/132010037 [SNCA] inhibits the complex of PSMA6 group + PSMC2 group.
- SNCA/132010037 [SNCA] inhibits HSPA5.
- HSPA5 inhibits ATF6, ERN1 and EIF2AK3.
- ATF6 induces expression of DDIT3.
- EIF2AK3 activates EIF2S1.
- EIF2S1 activates ATF4/132009003 [ATF4].
- ATF4/132009003 [ATF4] induces expression of DDIT3.
- ERN1 activates XBP1.
- Adenosine activates ADORA2A.
- ADORA2A activates GNAL group (GNAL, 132022063 [GNAS], 132022064 [GNAS], 132022829 [GNAS]).
- GNAL group activates ADCY5.
- ADCY5 activates 3',5'-Cyclic AMP.
- 3',5'-Cyclic AMP activates PRKACB/PRKACA.
- Calcium cation activates CALML4 group (CALML4, CALM1, CALML6, CALM3, CALM2, 132015160 [CALM], 132020019 [CALM], 132020856 [CALM]).
- CALML4 group activates CAMK2D group (CAMK2D, CAMK2B, CAMK2G, CAMK2A).
- CAMK2D group activates MAPT by phosphorylation.
- PRKN activates PLCG1.
- PLCG1 activates D-myo-Inositol 1,4,5-trisphosphate and Diacylglycerol.
- D-myo-Inositol 1,4,5-trisphosphate activates ITPR1/ITPR2/ITPR3.
- ITPR1/ITPR2/ITPR3 activates Calcium cation.
- PRKN has lost its interaction with MAOB/132006741 [MAO].
- SNCA/132010037 [SNCA] has lost its interaction with TH.
- Dopamine has lost its interaction with DRD2 and DRD1.
- DRD2 has lost its interaction with GNAI3/GNAI2/GNAI1.
- GNAI3/GNAI2/GNAI1 has lost its interaction with ADCY5.
- DRD1 has lost its interaction with GNAL group.
- GNAL group has lost its interaction with ADCY5.
- ADCY5 has lost its interaction with 3',5'-Cyclic AMP.
- 3',5'-Cyclic AMP has lost its interaction with PRKACB/PRKACA.
- SNCA/132010037 [SNCA] inhibits SLC18A2/SLC18A1.
- Rotenone inhibits ND1 group (ND1, ND2, ND3, ND4, ND4L, ND5, ND6, NDUFV1, NDUFV2, NDUFV3, NDUFA2, NDUFA3, COXFA4, COXFA4L2, NDUFA5, NDUFA6, NDUFA7, NDUFA8, NDUFA9, NDUFA10, NDUFAB1, NDUFA11, NDUFA12, NDUFA13, NDUFB3, NDUFB5, NDUFB6, NDUFB7, NDUFB8, NDUFB9, NDUFB10, NDUFB11, NDUFS1, NDUFS2, NDUFS4, NDUFS5, NDUFS6, NDUFS7, NDUFS8, NDUFC1, NDUFC2, 132008773 [ND6], 132022144 [NDUFA1], 132027946 [NDUFA3], 132013090 [NDUFA4], 132029216 [NDUFA4], 132017459 [NDUFAB1], 132009946 [NDUFB1], 132015243 [NDUFB3], 132009600 [NDUFB4], 132008277 [NDUFS3], 132008523 [NDUFS3]).
- Manganese inhibits SDHA group (SDHA, SDHB, SDHC, SDHD, 132010576 [SDHC]).
- 1-Methyl-4-phenylpyridinium inhibits ND1 group.
- PINK1 inhibits ND1 group.
- SNCA/132010037 [SNCA] inhibits ND1 group.
- Calcium cation activates VDAC1 group (VDAC1, SLC25A4, SLC25A6, SLC25A5, SLC25A31, PPIF, VDAC2, VDAC3, 131998822 [VDAC1], 132017710 [VDAC3]).
- VDAC1 group activates 132013022 [CYC]/132015876 [CYC].
- 132013022 [CYC]/132015876 [CYC] activates CASP9.
- CASP9 activates CASP3.
- TRAP1 inhibits 132013022 [CYC]/132015876 [CYC].
- PINK1 has lost its interaction with HTRA2.
- HTRA2 inhibits 132013022 [CYC]/132015876 [CYC].
- APAF1 activates CASP9.
- Maneb inhibits CYTB group (CYTB, 132004841 [UQCRFS1], 132011289 [QCR1], 132026800 [QCR2], 132000819 [QCR6], 132022652 [QCR7], 132026194 [QCR7], 132028508 [QCR8], 132023847 [QCR9], 132010723 [QCR10]).
- PINK1 has lost its interaction with PRKN.
- PRKN has lost its interaction with MFN1/MFN2.
- PARK7 has lost its interaction with BCL2L1.
- BCL2L1 has lost its interaction with BAX.
- BAX activates 132013022 [CYC]/132015876 [CYC].
- PRKN has lost its interaction with BAX.
- SNCA/132010037 [SNCA] inhibits KIF5C group (KIF5C, KIF5A, KIF5B, KLC1, KLC3, KLC4, KLC2).
- TUBA4A group (TUBA4A, TUBAL3, 132004098 [TUBA], 132011699 [TUBA], 132019643 [TUBA], 132019645 [TUBA], 132019646 [TUBA], 132020002 [TUBA], 132023410 [TUBA], 132025617 [TUBA]) binds TUBB3 group (TUBB3, TUBB4A, TUBB2A, TUBB, TUBB1, TUBB6, TUBB4B, 132017568 [TUBB]).
- Reactive oxygen species inhibits KEAP1 and TXN2/TXN.
- TXN2/TXN inhibits the complex of DAXX + MAP3K5.
- The complex of DAXX + MAP3K5 activates MAPK10/MAPK8/MAPK9.
- KEAP1 inhibits NFE2L2.
- NFE2L2 induces expression of TXN2/TXN.
- DAXX has lost its interaction with PARK7 and TP53.
- PARK7 has lost its interaction with the complex of DAXX + MAP3K5, NFE2L2 and TP53.
- TP53 induces expression of DUSP1.

Genes:
- SDHA (132028167): succinate dehydrogenase [ubiquinone] flavoprotein subunit, mitochondrial isoform X1 [K00234; EC 1.3.5.1]
- SDHB (132001647): succinate dehydrogenase [ubiquinone] iron-sulfur subunit, mitochondrial [K00235; EC 1.3.5.1]
- 132010576: succinate dehydrogenase (ubiquinone) cytochrome b560 subunit [K00236]
- SDHC (132025753): succinate dehydrogenase (ubiquinone) cytochrome b560 subunit [K00236]
- SDHD (132028395): succinate dehydrogenase (ubiquinone) membrane anchor subunit [K00237]
- 132006741: LOW QUALITY PROTEIN: amine oxidase [flavin-containing] A-like [K00274; EC 1.4.3.4]
- MAOB (132007773): amine oxidase [flavin-containing] B [K00274; EC 1.4.3.4]
- 132004841: cytochrome b-c1 complex subunit Rieske, mitochondrial [K00411; EC 7.1.1.8]
- CYTB (20466150): ubiquinol-cytochrome c reductase cytochrome b subunit [K00412]
- 132011289: ubiquinol-cytochrome c reductase core subunit 1 [K00414]
- 132026800: cytochrome b-c1 complex subunit 2, mitochondrial [K00415]
- 132000819: ubiquinol-cytochrome c reductase subunit 6 [K00416]
- 132022652: cytochrome b-c1 complex subunit 7-like [K00417]
- 132026194: cytochrome b-c1 complex subunit 7-like [K00417]
- 132028508: ubiquinol-cytochrome c reductase subunit 8 [K00418]
- 132023847: ubiquinol-cytochrome c reductase subunit 9 [K00419]
- 132010723: ubiquinol-cytochrome c reductase subunit 10 [K00420]
- TH (132016827): tyrosine 3-monooxygenase [K00501; EC 1.14.16.2]
- PLCG1 (132021927): 1-phosphatidylinositol 4,5-bisphosphate phosphodiesterase gamma-1 isoform X1 [K01116; EC 3.1.4.11]
- APAF1 (132019338): apoptotic protease-activating factor 1 [K02084]
- ATP8 (20466142): F-type H+-transporting ATPase subunit 8 [K02125]
- ATP6 (20466143): F-type H+-transporting ATPase subunit a [K02126]
- ATP5PB (132001294): F-type H+-transporting ATPase subunit b [K02127]
- ATP5MC1 (132003615): F-type H+-transporting ATPase subunit c [K02128]
- 132010269: F-type H+-transporting ATPase subunit c [K02128]
- ATP5MC3 (132013852): F-type H+-transporting ATPase subunit c [K02128]
- ATP5MC2 (132019739): F-type H+-transporting ATPase subunit c [K02128]
- 132022671: F-type H+-transporting ATPase subunit c [K02128]
- ATP5PF (132012325): F-type H+-transporting ATPase subunit 6 [K02131]
- ATP5F1A (132023597): F-type H+-transporting ATPase subunit alpha [K02132]
- ATP5F1B (132019813): ATP synthase subunit beta, mitochondrial [K02133; EC 7.1.2.2]
- ATP5F1D (132010700): F-type H+-transporting ATPase subunit delta [K02134]
- 132009055: ATP synthase subunit epsilon, mitochondrial-like [K02135]
- ATP5F1C (132020043): F-type H+-transporting ATPase subunit gamma [K02136]
- ATP5PO (132010324): F-type H+-transporting ATPase subunit O [K02137]
- ATP5PD (132003958): ATP synthase subunit d, mitochondrial [K02138]
- BAX (132006078): apoptosis regulator BAX [K02159]
- CALML4 (131999557): calmodulin-like protein 4 [K02183]
- CALM1 (132000098): calmodulin-1 [K02183]
- CALML6 (132002170): calmodulin-like protein 6 [K02183]
- CALM3 (132005201): calmodulin-3 [K02183]
- 132015160: calmodulin-1-like [K02183]
- 132020019: calmodulin-like protein 3 [K02183]
- 132020856: calmodulin-like [K02183]
- CALM2 (132021617): calmodulin-2 [K02183]
- CASP3 (132006389): caspase-3 [K02187; EC 3.4.22.56]
- COX1 (20466140): cytochrome c oxidase subunit I [K02256; EC 7.1.1.9]
- COX2 (20466141): cytochrome c oxidase subunit 2 [K02261]
- COX3 (20466144): cytochrome c oxidase subunit 3 [K02262]
- 131999160: cytochrome c oxidase subunit 5a [K02264]
- 132022582: cytochrome c oxidase subunit 5b [K02265]
- 132017314: cytochrome c oxidase subunit 6A1, mitochondrial-like [K02266]
- 132027171: cytochrome c oxidase subunit 6A2, mitochondrial isoform X1 [K02266]
- 132002282: cytochrome c oxidase subunit 6B1 [K02267]
- 132004913: cytochrome c oxidase subunit 6B2 isoform X1 [K02267]
- 132014531: cytochrome c oxidase subunit 6B1-like [K02267]
- 132020824: cytochrome c oxidase subunit 6c [K02268]
- 132018239: cytochrome c oxidase subunit 7A2, mitochondrial [K02270]
- DAXX (132017881): death domain-associated protein 6 isoform X1 [K02308]
- PSMA1 (132022686): proteasome subunit alpha type-1 [K02725; EC 3.4.25.1]
- 132028088: LOW QUALITY PROTEIN: proteasome subunit alpha type-1-like [K02725; EC 3.4.25.1]
- PSMA2 (132016112): proteasome subunit alpha type-2 [K02726; EC 3.4.25.1]
- PSMA3 (131999985): proteasome subunit alpha type-3 isoform X1 [K02727; EC 3.4.25.1]
- PSMA4 (131998947): proteasome subunit alpha type-4 [K02728; EC 3.4.25.1]
- PSMA5 (132001252): proteasome subunit alpha type-5 isoform X1 [K02729; EC 3.4.25.1]
- PSMA6 (131999887): proteasome subunit alpha type-6 [K02730; EC 3.4.25.1]
- PSMA7 (132022085): proteasome subunit alpha type-7 [K02731; EC 3.4.25.1]
- PSMA8 (132023921): proteasome subunit alpha-type 8 isoform X1 [K02731; EC 3.4.25.1]
- PSMB1 (132018474): proteasome subunit beta type-1 [K02732; EC 3.4.25.1]
- PSMB2 (132002189): proteasome subunit beta type-2 [K02734; EC 3.4.25.1]
- PSMB3 (132004163): proteasome subunit beta type-3 [K02735; EC 3.4.25.1]
- PSMB4 (132001476): proteasome subunit beta type-4 [K02736; EC 3.4.25.1]
- PSMB5 (131999798): proteasome subunit beta type-5 [K02737; EC 3.4.25.1]
- PSMB6 (132003636): proteasome subunit beta type-6 [K02738; EC 3.4.25.1]
- PSMB7 (132024432): proteasome subunit beta type-7 [K02739; EC 3.4.25.1]
- 132003531: ubiquitin-ribosomal protein eL40 fusion protein-like [K02927]
- UBA52 (132011192): ubiquitin-ribosomal protein eL40 fusion protein [K02927]
- 132022160: ubiquitin-ribosomal protein eL40 fusion protein-like [K02927]
- 132027959: ubiquitin-like isoform X1 [K02927]
- 132011492: ubiquitin-ribosomal protein eS31 fusion protein-like [K02977]
- RPS27A (132021546): ubiquitin-40S ribosomal protein S27a [K02977]
- PSMD2 (132011983): 26S proteasome regulatory subunit N1 [K03028]
- PSMD4 (132001470): 26S proteasome regulatory subunit N10 [K03029]
- PSMD14 (132013784): 26S proteasome non-ATPase regulatory subunit 14 [K03030]
- PSMD8 (132006089): 26S proteasome regulatory subunit N12 [K03031]
- PSMD1 (132013632): 26S proteasome regulatory subunit N2 [K03032]
- PSMD3 (132004555): 26S proteasome regulatory subunit N3 [K03033]
- PSMD12 (132003433): 26S proteasome regulatory subunit N5 [K03035]
- PSMD11 (132003369): 26S proteasome regulatory subunit N6 [K03036]
- PSMD6 (132011473): 26S proteasome regulatory subunit N7 [K03037]
- PSMD7 (132004915): 26S proteasome regulatory subunit N8 [K03038]
- PSMD13 (132016233): 26S proteasome regulatory subunit N9 [K03039]
- 132007816: 26S proteasome regulatory subunit T1 [K03061]
- PSMC2 (132016014): 26S proteasome regulatory subunit T1 [K03061]
- PSMC1 (132000101): 26S proteasome regulatory subunit T2 [K03062]
- 132025987: 26S proteasome regulatory subunit T2 [K03062]
- PSMC4 (132005031): 26S proteasome regulatory subunit T3 [K03063]
- PSMC6 (131999951): 26S proteasome regulatory subunit T4 [K03064]
- 132008392: 26S proteasome regulatory subunit 6A [K03065]
- PSMC5 (132004264): 26S proteasome regulatory subunit T6 [K03066]
- UBA1 (132007554): ubiquitin-like modifier-activating enzyme 1 [K03178; EC 6.2.1.45]
- 132008039: LOW QUALITY PROTEIN: ubiquitin-like modifier-activating enzyme 1 [K03178; EC 6.2.1.45]
- EIF2S1 (132000045): translation initiation factor 2 subunit 1 [K03237]
- TXN2 (132019266): thioredoxin [K03671]
- TXN (132024519): thioredoxin [K03671]
- ND1 (20466151): NADH dehydrogenase subunit 1 [K03878; EC 7.1.1.2]
- ND2 (20466139): NADH dehydrogenase subunit 2 [K03879; EC 7.1.1.2]
- ND3 (20466145): NADH dehydrogenase subunit 3 [K03880; EC 7.1.1.2]
- ND4 (20466147): NADH dehydrogenase subunit 4 [K03881; EC 7.1.1.2]
- ND4L (20466146): NADH dehydrogenase subunit 4L [K03882; EC 7.1.1.2]
- ND5 (20466148): NADH dehydrogenase subunit 5 [K03883; EC 7.1.1.2]
- 132008773: NADH-ubiquinone oxidoreductase chain 6-like [K03884; EC 7.1.1.2]
- ND6 (20466149): NADH dehydrogenase subunit 6 [K03884; EC 7.1.1.2]
- NDUFS1 (132013486): NADH-ubiquinone oxidoreductase 75 kDa subunit, mitochondrial [K03934; EC 7.1.1.2]
- NDUFS2 (132025757): NADH dehydrogenase [ubiquinone] iron-sulfur protein 2, mitochondrial [K03935; EC 7.1.1.2]
- 132008277: NADH dehydrogenase [ubiquinone] iron-sulfur protein 3, mitochondrial [K03936; EC 7.1.1.2]
- 132008523: NADH dehydrogenase [ubiquinone] iron-sulfur protein 3, mitochondrial [K03936; EC 7.1.1.2]
- NDUFS4 (132028302): NADH dehydrogenase (ubiquinone) Fe-S protein 4 [K03937]
- NDUFS5 (132001646): NADH dehydrogenase (ubiquinone) Fe-S protein 5 [K03938]
- NDUFS6 (132028187): NADH dehydrogenase (ubiquinone) Fe-S protein 6 [K03939]
- NDUFS7 (132010707): NADH dehydrogenase [ubiquinone] iron-sulfur protein 7, mitochondrial [K03940; EC 7.1.1.2]
- NDUFS8 (132017762): NADH dehydrogenase [ubiquinone] iron-sulfur protein 8, mitochondrial isoform X1 [K03941; EC 7.1.1.2]
- NDUFV1 (132017779): NADH dehydrogenase [ubiquinone] flavoprotein 1, mitochondrial [K03942; EC 7.1.1.2]
- NDUFV2 (132023481): NADH dehydrogenase [ubiquinone] flavoprotein 2, mitochondrial [K03943; EC 7.1.1.2]
- NDUFV3 (132012433): NADH dehydrogenase (ubiquinone) flavoprotein 3 [K03944]
- 132022144: NADH dehydrogenase [ubiquinone] 1 alpha subcomplex subunit 1-like [K03945]
- NDUFA2 (132028595): NADH dehydrogenase (ubiquinone) 1 alpha subcomplex subunit 2 [K03946]
- NDUFA3 (132005061): NADH dehydrogenase (ubiquinone) 1 alpha subcomplex subunit 3 [K03947]
- 132027946: NADH dehydrogenase (ubiquinone) 1 alpha subcomplex subunit 3 [K03947]
- 132013090: NADH dehydrogenase (ubiquinone) 1 alpha subcomplex subunit 4 [K03948]
- COXFA4 (132015062): NADH dehydrogenase (ubiquinone) 1 alpha subcomplex subunit 4 [K03948]
- COXFA4L2 (132019829): NADH dehydrogenase (ubiquinone) 1 alpha subcomplex subunit 4 [K03948]
- 132029216: NADH dehydrogenase (ubiquinone) 1 alpha subcomplex subunit 4 [K03948]
- NDUFA5 (132015749): NADH dehydrogenase (ubiquinone) 1 alpha subcomplex subunit 5 [K03949]
- NDUFA6 (132019163): NADH dehydrogenase (ubiquinone) 1 alpha subcomplex subunit 6 [K03950]
- NDUFA7 (132010885): NADH dehydrogenase (ubiquinone) 1 alpha subcomplex subunit 7 [K03951]
- NDUFA8 (132024452): NADH dehydrogenase (ubiquinone) 1 alpha subcomplex subunit 8 [K03952]
- NDUFA9 (132020399): NADH dehydrogenase (ubiquinone) 1 alpha subcomplex subunit 9 [K03953]
- NDUFA10 (132013701): NADH dehydrogenase (ubiquinone) 1 alpha subcomplex subunit 10 [K03954]
- 132017459: NADH dehydrogenase (ubiquinone) 1 alpha/beta subcomplex 1, acyl-carrier protein [K03955]
- NDUFAB1 (132026827): NADH dehydrogenase (ubiquinone) 1 alpha/beta subcomplex 1, acyl-carrier protein [K03955]
- NDUFA11 (132010849): NADH dehydrogenase (ubiquinone) 1 alpha subcomplex subunit 11 [K03956]
- 132009946: NADH dehydrogenase (ubiquinone) 1 beta subcomplex subunit 1 [K03957]
- NDUFB3 (132013446): NADH dehydrogenase (ubiquinone) 1 beta subcomplex subunit 3 [K03959]
- 132015243: NADH dehydrogenase (ubiquinone) 1 beta subcomplex subunit 3 [K03959]
- 132009600: NADH dehydrogenase [ubiquinone] 1 beta subcomplex subunit 4-like [K03960]
- NDUFB5 (132012028): NADH dehydrogenase (ubiquinone) 1 beta subcomplex subunit 5 [K03961]
- NDUFB6 (132024676): NADH dehydrogenase (ubiquinone) 1 beta subcomplex subunit 6 [K03962]
- NDUFB7 (132011089): NADH dehydrogenase (ubiquinone) 1 beta subcomplex subunit 7 [K03963]
- NDUFB8 (132016703): NADH dehydrogenase (ubiquinone) 1 beta subcomplex subunit 8 [K03964]
- NDUFB9 (132014291): NADH dehydrogenase (ubiquinone) 1 beta subcomplex subunit 9 [K03965]
- NDUFB10 (132027032): NADH dehydrogenase (ubiquinone) 1 beta subcomplex subunit 10 [K03966]
- NDUFC1 (132014760): NADH dehydrogenase (ubiquinone) 1 subunit C1 [K03967]
- NDUFC2 (132024750): NADH dehydrogenase (ubiquinone) 1 subunit C2 [K03968]
- DRD1 (132027843): D(1A) dopamine receptor [K04144]
- DRD2 (132013000): D(2) dopamine receptor isoform X1 [K04145]
- GPR37 (132015746): prosaposin receptor GPR37 [K04243]
- ADORA2A (132023859): adenosine receptor A2a [K04266]
- PRKACB (132001064): cAMP-dependent protein kinase catalytic subunit beta isoform X1 [K04345; EC 2.7.11.11]
- PRKACA (132011072): cAMP-dependent protein kinase catalytic subunit alpha [K04345; EC 2.7.11.11]
- 132009003: cyclic AMP-dependent transcription factor ATF-4-like [K04374]
- ATF4 (132019205): cyclic AMP-dependent transcription factor ATF-4 [K04374]
- MAPT (132003666): microtubule-associated protein tau isoform X1 [K04380]
- CASP9 (132001514): caspase-9 isoform X1 [K04399; EC 3.4.22.62]
- MAP3K5 (132018185): mitogen-activated protein kinase kinase kinase 5 [K04426; EC 2.7.11.25]
- MAPK10 (132001060): mitogen-activated protein kinase 10 isoform X1 [K04440; EC 2.7.11.24]
- MAPK8 (132016577): mitogen-activated protein kinase 8 isoform X1 [K04440; EC 2.7.11.24]
- MAPK9 (132027429): mitogen-activated protein kinase 9 isoform X1 [K04440; EC 2.7.11.24]
- TP53 (132003790): cellular tumor antigen p53 isoform X1 [K04451]
- DDIT3 (132019843): DNA damage-inducible transcript 3 protein [K04452]
- CAMK2D (132002521): calcium/calmodulin-dependent protein kinase type II subunit delta isoform X1 [K04515; EC 2.7.11.17]
- CAMK2B (132016071): calcium/calmodulin-dependent protein kinase type II subunit beta isoform X1 [K04515; EC 2.7.11.17]
- CAMK2G (132016520): calcium/calmodulin-dependent protein kinase type II subunit gamma isoform X1 [K04515; EC 2.7.11.17]
- CAMK2A (132028323): calcium/calmodulin-dependent protein kinase type II subunit alpha isoform X1 [K04515; EC 2.7.11.17]
- SNCA (132001422): alpha-synuclein [K04528]
- 132010037: alpha-synuclein [K04528]
- 132015349: ubiquitin-conjugating enzyme E2 L3-like [K04552; EC 2.3.2.23]
- 132020544: ubiquitin-conjugating enzyme E2 L3 [K04552; EC 2.3.2.23]
- UBE2L3 (132023400): ubiquitin-conjugating enzyme E2 L3 isoform X1 [K04552; EC 2.3.2.23]
- UBE2L6 (132021145): ubiquitin/ISG15-conjugating enzyme E2 L6 isoform X1 [K04553; EC 2.3.2.23]
- UBE2J2 (132000698): ubiquitin-conjugating enzyme E2 J2 [K04554; EC 2.3.2.23]
- UBE2G2 (132012469): ubiquitin-conjugating enzyme E2 G2 isoform X1 [K04555; EC 2.3.2.23]
- PRKN (132018447): E3 ubiquitin-protein ligase parkin isoform X1 [K04556; EC 2.3.2.31]
- SEPTIN5 (132023430): septin-5 isoform X1 [K04557]
- SNCAIP (132028871): synphilin-1 [K04558]
- SOD1 (132012344): superoxide dismutase [Cu-Zn] [K04565; EC 1.15.1.1]
- BCL2L1 (132021817): bcl-2-like protein 1 isoform X1 [K04570]
- GNAI3 (132001262): guanine nucleotide-binding protein G(i) subunit alpha-3 [K04630]
- GNAI2 (132011347): guanine nucleotide-binding protein G(i) subunit alpha-2 [K04630]
- GNAI1 (132015994): guanine nucleotide-binding protein G(i) subunit alpha-1 [K04630]
- 132022063: LOW QUALITY PROTEIN: guanine nucleotide-binding protein G(s) subunit alpha isoforms XLas-like [K04632]
- 132022064: guanine nucleotide-binding protein G(s) subunit alpha isoform X1 [K04632]
- 132022829: neuroendocrine secretory protein 55 [K04632]
- GNAL (132023466): guanine nucleotide-binding protein G(olf) subunit alpha isoform X1 [K04633]
- ITPR1 (132011514): inositol 1,4,5-trisphosphate receptor type 1 [K04958]
- ITPR2 (132019550): inositol 1,4,5-trisphosphate receptor type 2 isoform X1 [K04959]
- ITPR3 (132017890): inositol 1,4,5-trisphosphate receptor type 3 isoform X1 [K04960]
- RYR3 (131999341): LOW QUALITY PROTEIN: ryanodine receptor 3 [K04963]
- SLC6A3 (132027708): sodium-dependent dopamine transporter [K05036]
- UCHL1 (132005650): ubiquitin carboxyl-terminal hydrolase isozyme L1 [K05611; EC 3.4.19.12]
- NFE2L2 (132013863): nuclear factor erythroid 2-related factor 2 isoform X1 [K05638]
- PARK7 (132000881): Parkinson disease protein 7 [K05687; EC 3.5.1.124]
- PINK1 (132001698): serine/threonine-protein kinase PINK1, mitochondrial [K05688; EC 2.7.11.1]
- 131998822: voltage-dependent anion-selective channel protein 1-like [K05862]
- VDAC1 (132028515): voltage-dependent anion-selective channel protein 1 isoform X1 [K05862]
- SLC25A4 (132006375): ADP/ATP translocase 1 [K05863]
- SLC25A6 (132007616): ADP/ATP translocase 3 [K05863]
- SLC25A5 (132007730): ADP/ATP translocase 2 [K05863]
- SLC25A31 (132014518): ADP/ATP translocase 4 isoform X1 [K05863]
- MFN2 (132001246): mitofusin 2 [K06030; EC 3.6.5.-]
- ADRM1 (132022463): 26S proteasome regulatory subunit N13 [K06691]
- PSMD9 (132023122): 26S proteasome regulatory subunit N4 [K06693]
- 132004098: tubulin alpha chain-like [K07374]
- 132011699: tubulin alpha-1A chain-like [K07374]
- TUBA4A (132013574): tubulin alpha-4A chain [K07374]
- 132019643: tubulin alpha-1B chain [K07374]
- 132019645: tubulin alpha-1A chain [K07374]
- 132019646: tubulin alpha-1C chain [K07374]
- 132020002: tubulin alpha-8 chain [K07374]
- TUBAL3 (132020016): LOW QUALITY PROTEIN: tubulin alpha chain-like 3 [K07374]
- 132023410: tubulin alpha-3 chain [K07374]
- 132025617: tubulin alpha-8 chain [K07374]
- TUBB3 (132005089): tubulin beta-3 chain [K07375]
- TUBB4A (132009594): tubulin beta-4A chain [K07375]
- TUBB2A (132017566): tubulin beta-2A chain [K07375]
- 132017568: tubulin beta-2B chain [K07375]
- TUBB (132017758): tubulin beta chain [K07375]
- TUBB1 (132022831): tubulin beta-1 chain [K07375]
- TUBB6 (132023462): tubulin beta-6 chain [K07375]
- TUBB4B (132024197): tubulin beta-4B chain [K07375]
- ADCY5 (132011863): adenylate cyclase type 5 isoform X1 [K08045; EC 4.6.1.1]
- SLC18A2 (132016810): synaptic vesicular amine transporter [K08155]
- SLC18A1 (132022054): chromaffin granule amine transporter [K08155]
- HTRA2 (132021422): serine protease HTRA2, mitochondrial isoform X1 [K08669; EC 3.4.21.108]
- 132013022: cytochrome c, testis-specific [K08738]
- 132015876: cytochrome c [K08738]
- UBC (132003144): LOW QUALITY PROTEIN: polyubiquitin-C [K08770]
- LRRK2 (132019593): leucine-rich repeat serine/threonine-protein kinase 2 isoform X1 [K08844; EC 2.7.11.1]
- ERN1 (132004343): serine/threonine-protein kinase/endoribonuclease IRE1 isoform X1 [K08852; EC 2.7.11.1, 3.1.26.-]
- EIF2AK3 (132021375): eukaryotic translation initiation factor 2-alpha kinase 3 [K08860; EC 2.7.11.1]
- XBP1 (132023300): LOW QUALITY PROTEIN: X-box-binding protein 1 [K09027]
- ATF6 (132025748): cyclic AMP-dependent transcription factor ATF-6 alpha [K09054]
- TRAP1 (132026957): TNF receptor-associated protein 1 [K09488]
- HSPA5 (132024420): endoplasmic reticulum chaperone BiP [K09490; EC 5.6.1.10]
- PPIF (132016544): peptidyl-prolyl cis-trans isomerase F, mitochondrial isoform X1 [K09565; EC 5.2.1.8]
- KIF5C (132013898): kinesin heavy chain [K10396; EC 5.6.1.3]
- KIF5A (132019844): kinesin heavy chain [K10396; EC 5.6.1.3]
- KIF5B (132020192): kinesin-1 heavy chain [K10396; EC 5.6.1.3]
- KLC1 (132000292): kinesin light chain 1 isoform X1 [K10407]
- KLC3 (132006139): kinesin light chain 3 isoform X1 [K10407]
- KLC4 (132018042): kinesin light chain 4 isoform X1 [K10407]
- KLC2 (132018293): kinesin light chain 2 isoform X1 [K10407]
- KEAP1 (132010975): kelch-like ECH-associated protein 1 [K10456]
- UBE2G1 (132003275): LOW QUALITY PROTEIN: ubiquitin-conjugating enzyme E2 G1 [K10575; EC 2.3.2.23]
- 132010170: ubiquitin-conjugating enzyme E2 G1 [K10575; EC 2.3.2.23]
- UBE2J1 (132018291): ubiquitin-conjugating enzyme E2 J1 [K10578; EC 2.3.2.23]
- UBA7 (132011333): ubiquitin-like modifier-activating enzyme 7 [K10698; EC 6.2.1.45]
- SEM1 (132015074): 26 proteasome complex subunit DSS1 [K10881]
- NDUFB11 (132007595): NADH dehydrogenase (ubiquinone) 1 beta subcomplex subunit 11 [K11351]
- NDUFA12 (132019357): NADH dehydrogenase (ubiquinone) 1 alpha subcomplex subunit 12 [K11352]
- NDUFA13 (132011225): NADH dehydrogenase (ubiquinone) 1 alpha subcomplex subunit 13 [K11353]
- SLC39A2 (132008634): solute carrier family 39 (zinc transporter), member 1/2/3 [K14709]
- SLC39A3 (132010752): solute carrier family 39 (zinc transporter), member 1/2/3 [K14709]
- SLC39A1 (132025949): solute carrier family 39 (zinc transporter), member 1/2/3 [K14709]
- SLC39A4 (132014400): solute carrier family 39 (zinc transporter), member 4 [K14710]
- SLC39A5 (132019799): solute carrier family 39 (zinc transporter), member 5 [K14711]
- SLC39A6 (132023578): solute carrier family 39 (zinc transporter), member 6 [K14712]
- SLC39A7 (132017869): solute carrier family 39 (zinc transporter), member 7 [K14713]
- SLC39A8 (132001740): solute carrier family 39 (zinc transporter), member 8 [K14714]
- SLC39A9 (132000067): solute carrier family 39 (zinc transporter), member 9 [K14715]
- SLC39A10 (132013406): solute carrier family 39 (zinc transporter), member 10 [K14716]
- SLC39A11 (132004369): solute carrier family 39 (zinc transporter), member 11 [K14717]
- SLC39A14 (131999000): solute carrier family 39 (zinc transporter), member 14 [K14720]
- VDAC2 (132016531): LOW QUALITY PROTEIN: voltage-dependent anion-selective channel protein 2 [K15040]
- VDAC3 (132006612): voltage-dependent anion-selective channel protein 3 isoform X1 [K15041]
- 132017710: voltage-dependent anion-selective channel protein 3-like [K15041]
- MCU (132016478): calcium uniporter protein, mitochondrial isoform X1 [K20858]
- DUSP1 (132028425): dual specificity protein phosphatase 1 [K21278; EC 3.1.3.16, 3.1.3.48]
- MFN1 (132012029): mitofusin 1 [K21356; EC 3.6.5.-]
- SLC11A2 (132019676): natural resistance-associated macrophage protein 2 [K21398]
